One subsystem of EMBL GEMs Brachymonas denitrificans DSM 15123, a genome-scale metabolic model of Brachymonas denitrificans DSM 15123: 13 reactions and 15 genes.
The model file names no subsystems; reactions are grouped by the subsystem or pathway that their identifiers have in BiGG, VMH, KEGG or MetaCyc, so a group may be only a fragment of its pathway.

1. Aspartate-semialdehyde dehydrogenase, EC 1.2.1.11
   L-Aspartate 4-semialdehyde + NADP+ + Phosphate ⇌ 4-Phospho-L-aspartate + H+ + NADPH  (cytosol)
   Genes: WP_091813707.1

2. Aspartate kinase, EC 2.7.2.4
   L-Aspartate + ATP ⇌ 4-Phospho-L-aspartate + ADP  (cytosol)
   Genes: WP_091817150.1

3. L-allo-threonine dehydrogenase, EC 1.1.1.381
   L-Allo-threonine + NADP+ ⇌ L-2-Amino-3-oxobutanoate + H+ + NADPH  (cytosol)
   Genes: WP_091812712.1

4. Dihydrodipicolinate synthase
   L-Aspartate 4-semialdehyde + Pyruvate → 2,3-Dihydrodipicolinate + H+ + 2 H2O  (cytosol)
   Genes: WP_091815902.1

5. Dihydrodipicolinate reductase (NADPH), EC 1.3.1.26
   2,3-Dihydrodipicolinate + H+ + NADPH → NADP+ + 2,3,4,5-Tetrahydrodipicolinate  (cytosol)
   Genes: WP_091815418.1 or WP_091818303.1

6. Tetrahydrodipicolinate succinylase, EC 2.3.1.117
   H2O + Succinyl-CoA + 2,3,4,5-Tetrahydrodipicolinate → CoA + N-Succinyl-2-L-amino-6-oxoheptanedioate  (cytosol)
   Genes: WP_091815092.1 or WP_091817924.1

7. Succinyldiaminopimelate transaminase, EC 2.6.1.17
   2-Oxoglutarate + N-Succinyl-LL-2,6-diaminoheptanedioate ⇌ L-Glutamate + N-Succinyl-2-L-amino-6-oxoheptanedioate  (cytosol)
   Genes: WP_091815089.1

8. Homoserine kinase, EC 2.7.1.39
   ATP + L-Homoserine → ADP + H+ + O-Phospho-L-homoserine  (cytosol)
   Genes: WP_091814951.1

9. Threonine synthase, EC 4.2.3.1
   H2O + O-Phospho-L-homoserine → Phosphate + L-Threonine  (cytosol)
   Genes: WP_091814405.1

10. Succinyl-diaminopimelate desuccinylase, EC 3.5.1.18
   H2O + N-Succinyl-LL-2,6-diaminoheptanedioate → LL-2,6-Diaminoheptanedioate + Succinate  (cytosol)
   Genes: WP_091815579.1

11. Diaminopimelate epimerase, EC 5.1.1.7
   LL-2,6-Diaminoheptanedioate ⇌ Meso-2,6-Diaminoheptanedioate  (cytosol)
   Genes: WP_091817362.1

12. Diaminopimelate decarboxylase, EC 4.1.1.20
   Meso-2,6-Diaminoheptanedioate + H+ → CO2 + L-Lysine  (cytosol)
   Genes: WP_091813066.1

13. Lysine decarboxylase, EC 4.1.1.18
   H+ + L-Lysine → 1,5-Diaminopentane + CO2  (cytosol)
   Genes: WP_091814657.1

Genes: WP_091813707.1, WP_091817150.1, WP_091812712.1, WP_091813066.1, WP_091817362.1, WP_091815418.1, WP_091818303.1, WP_091815902.1, WP_091814951.1, WP_091814657.1, WP_091815579.1, WP_091815089.1, WP_091815092.1, WP_091817924.1, WP_091814405.1

Subsystem: Threonine and Lysine Metabolism